L-threonine degradation via oxydo-reductase pathway in Dyadobacter psychrotolerans

Class: Amino-acid degradation. Proteins placed by automatic annotation (unreviewed entries).

Sub-pathway: glycine from L-threonine
Step 2 of 2: glycine C-acetyltransferase (EC 2.3.1.29). Genes: kbl (E0F88_23265, A0A4V2Z3A1)
  glycine + acetyl-CoA = (2S)-2-amino-3-oxobutanoate + CoA [RHEA:20736]
